EMBL GEMs Nocardia carnea NBRC 14403: Propanoate metabolism
Organism: Nocardia carnea NBRC 14403
3 reactions and 11 genes.
The model file names no subsystems; reactions are grouped by the subsystem or pathway that their identifiers have in BiGG, VMH, KEGG or MetaCyc, so a group may be only a fragment of its pathway.

1. Acetyl-CoA synthase (propionate), EC 6.2.1.17
   ATP + CoA + Propionate (n-C3:0) -> AMP + Propanoyl-CoA + Diphosphate  (cytosol)
   Genes: acs [WP_033243933_1] or ON22_RS03080 [WP_033244143_1] or WP_051157961.1

2. Propionyl-CoA carboxylase, EC 6.4.1.3
   ATP + Bicarbonate + Propanoyl-CoA -> ADP + H+ + (S)-Methylmalonyl-CoA + Phosphate  (cytosol)
   Genes: ON22_RS12965 [WP_033241907_1] or (ON22_RS04730 [WP_033244365_1] and ON22_RS24640 [WP_033246414_1]) or (ON22_RS08055 [WP_033244935_1] and ON22_RS22645 [WP_081595770_1]) or (ON22_RS24640 [WP_033246414_1] and WP_037658755.1) or (ON22_RS22640 [WP_033246917_1] and WP_037658755.1)

3. (S)-Methylmalonate semialdehyde:NAD+ oxidoreductase (CoA-propanoylating), EC 1.2.1.27
   CoA + NAD+ + (S)-Methylmalonate semialdehyde -> CO2 + NADH + Propanoyl-CoA  (cytosol)
   Genes: ON22_RS16500 [WP_033241524_1]

Genes: acs, ON22_RS03080, WP_051157961.1, ON22_RS16500, ON22_RS12965, ON22_RS04730, ON22_RS24640, ON22_RS08055, ON22_RS22645, WP_037658755.1, ON22_RS22640